# Phytohormone action > brassinosteroid > biosynthesis > steroid 3-dehydrogenase (CPD)

Organism: Hordeum vulgare
Source: MapMan bin assignment (PLAZA 5.0)

Genes assigned to this bin (1):
- Horvu_MOREX_5H01G233700

Identifier: 11.3.1.2
Parent bin: Phytohormone action > brassinosteroid > biosynthesis
